1-deoxy-D-xylulose 5-phosphate biosynthesis in Isosphaera pallida ATCC 43644

Class: Metabolic intermediate biosynthesis. Proteins placed by automatic annotation (unreviewed entries).

Sub-pathway: 1-deoxy-D-xylulose 5-phosphate from D-glyceraldehyde 3-phosphate and pyruvate
Step 1 of 1: 1-deoxy-D-xylulose-5-phosphate synthase (EC 2.2.1.7). Genes: dxs (Isop_1784, E8R1F0)
  D-glyceraldehyde 3-phosphate + pyruvate + H(+) = 1-deoxy-D-xylulose 5-phosphate + CO2 [RHEA:12605]
